(+)-camphor biosynthesis

Organism: Cicer arietinum ICC4958
Source: Carietinum_icc4958Cyc enzyme list, placed on PMN pathways by enzyme name (computationally predicted pathway/genome database)

Identifier: PWY-6990
Synonyms: (R)-camphor biosynthesis
Pathway class: Camphor Biosynthesis
Linked pathways: geranyl diphosphate -> geranyl diphosphate biosynthesis
Evidence in the reference record: computational

Summary (from the reference record of this pathway):
Camphor is a bicyclic monoterpene with a characteristic pungent odor and taste. Two enantiomers occur naturally - (+)-camphor, which is produced by several trees, including the camphor tree (Cinnamomum camphora), and (-)-camphor, which is found in essential oils of several plants (see (-)-camphor biosynthesis). (+)-camphor is one of the major components of the volatile oil of sage (Salvia officinalis), where it appears to function as a phytotoxin inhibiting the growth of competing grasses. Immature sage leaves synthesize and accumulate camphor most rapidly, and the camphor content of the leaves increases as they expand [PMID 16661761]. The first proposal for a pathway for (+)-camphor biosynthesis suggested that neryl diphosphate was converted to (+)-borneol, which was then dehydrogenated to camphor [PMID 10906]. Subsequent studies showed that a cyclic pyrophosphate intermediate was involved [PMID 921300] and that the preferred precursor was geranyl diphosphate, rather than neryl diphosphate [PMID 42356], leading to the pathway described here. The first pathway enzyme to be partially purifed and characterized was (+)-borneol dehydrogenase, which catalyzes the last step in the pathway [PMID 677891]. This was followed by a partial purification of (+)-bornyl-diphosphate diphosphatase [PMID 42357] and (+)-bornyl diphosphate synthase [PMID 42356, 9614092].

Reactions in order:
1. geranyl diphosphate => (+)-bornyl-diphosphate (EC 5.5.1.8; GERANYL-DIPHOSPHATE-CYCLASE-RXN)
   no enzyme is linked to this step in the database
2. (+)-bornyl-diphosphate + H2O => (+)-borneol + diphosphate (EC 3.1.3; RXN-13046)
   no enzyme is linked to this step in the database
3. (+)-borneol + NAD+ => (+)-camphor + NADH + H+ (EC 1.1.1.198; +-BORNEOL-DEHYDROGENASE-RXN)
   enzyme: (+)-borneol dehydrogenase, encoded by Ca_05763

Genes (1): Ca_05763
